Response to Drought

Organism: Corchorus capsularis
Source: Plant Reactome R-CCP-9623744

Inferred computationally, by protein orthology, from the curated rice pathway; names of forms and residue numbers follow that pathway's proteins.

Part of: Responses to stimuli: abiotic stimuli and stresses
Child pathways:
- HSFA7/ HSFA6B-regulatory network-induced by drought and ABA.
- Abscisic acid (ABA) mediated signaling

Genes (sub-pathways included) (13): CCACVL1_01767, CCACVL1_01788, CCACVL1_03973, CCACVL1_04596, CCACVL1_16921, CCACVL1_18702, CCACVL1_19022, CCACVL1_20674, CCACVL1_20880, CCACVL1_23091, CCACVL1_25098, CCACVL1_26314, CCACVL1_30625